# Fructose and mannose metabolism - Adhaeribacter swui
KEGG pathway aswu00051
Organism: Adhaeribacter swui (Prokaryotes > Bacteria > Bacteroidota > Adhaeribacter)
Derived from the reference map by orthology, which does not show that the pathway is active here.
Class: Metabolism > Carbohydrate metabolism

GDP-L-Fuc biosynthesis, GDP-Man => GDP-L-Fuc (module M01016, complete in this genome)
(1) GDP-mannose => GDP-4-dehydro-6-deoxy-D-mannose. GDP-mannose <=> GDP-4-dehydro-6-deoxy-D-mannose + H2O (R00888, EC 4.2.1.47). Catalysed by GDPmannose 4,6-dehydratase: gmd (HUW51_06065).
(2) GDP-4-dehydro-6-deoxy-D-mannose => GDP-L-fucose. GDP-L-fucose + NADP+ <=> GDP-4-dehydro-6-deoxy-D-mannose + NADPH + H+ (R05692, EC 1.1.1.271). Catalysed by GDP-L-fucose synthase: HUW51_06070.

GDP-Man biosynthesis, Fru-6P => GDP-Man (module M01000, complete in this genome)
(1) D-Fructose 6-phosphate <=> D-Mannose 6-phosphate. D-Mannose 6-phosphate <=> D-Fructose 6-phosphate (R00772, EC 5.3.1.8). Catalysed by mannose-6-phosphate isomerase: HUW51_11950.
(2) D-Mannose 6-phosphate <=> D-Mannose 1-phosphate (R01818, EC 5.4.2.8). Catalysed by phosphomannomutase: glmM (HUW51_11270).
(3) D-Mannose 1-phosphate => GDP-mannose. GTP + D-Mannose 1-phosphate <=> Diphosphate + GDP-mannose (R00885, EC 2.7.7.13). Catalysed by mannose-1-phosphate guanylyltransferase: HUW51_22160.

Further reactions
* D-Fructose => D-Fructose 6-phosphate. ATP + D-Fructose <=> ADP + D-Fructose 6-phosphate (R00760, EC 2.7.1.4). Catalysed by fructokinase: HUW51_20480.
* D-Fructose 6-phosphate => D-Fructose 1,6-bisphosphate. ATP + D-Fructose 6-phosphate <=> ADP + D-Fructose 1,6-bisphosphate (R00756, EC 2.7.1.11). Catalysed by 6-phosphofructokinase 1: pfkA (HUW51_12985); 6-phosphofructokinase 2: HUW51_22840.
* D-Fructose 1,6-bisphosphate <=> D-Glyceraldehyde 3-phosphate. D-Fructose 1,6-bisphosphate <=> Glycerone phosphate + D-Glyceraldehyde 3-phosphate (R01068, EC 4.1.2.13). Catalysed by fructose-bisphosphate aldolase, class II: fbaA (HUW51_03470).
* D-Glyceraldehyde 3-phosphate <=> Glycerone phosphate (R01015, EC 5.3.1.1). Catalysed by triosephosphate isomerase (TIM): HUW51_04505.
* D-Fructose 1-phosphate <=> Glycerone phosphate + D-Glyceraldehyde (R02568, EC 4.1.2.13). Catalysed by fructose-bisphosphate aldolase, class II: fbaA.
* 1,4-beta-D-Mannan => D-Mannose. 1,4-beta-D-Mannan + (n-1) H2O <=> n D-Mannose (R01332, EC 3.2.1.78). Catalysed by mannan endo-1,4-beta-mannosidase: HUW51_09825.
* Fructan => D-Fructose. Fructan(n+1) + H2O <=> D-Fructose + Fructan(n) (R00879, EC 3.2.1.80). Catalysed by fructan beta-fructosidase: HUW51_15200.
* L-Rhamnose <=> L-Rhamnulose (R02437, EC 5.3.1.14). Catalysed by L-rhamnose isomerase / sugar isomerase: HUW51_17890.
* D-Sorbitol <=> D-Fructose. D-Sorbitol + NAD+ <=> D-Fructose + NADH + H+ (R00875, EC 1.1.1.14). Catalysed by L-iditol 2-dehydrogenase: HUW51_20285.
* alpha-D-Glucose <=> D-Fructose (R00878, EC 5.3.1.5). Catalysed by xylose isomerase: xylA (HUW51_15455).
* D-Sorbitol => alpha-D-Glucose. D-Sorbitol + Oxygen <=> alpha-D-Glucose + Hydrogen peroxide (R11620, EC 1.1.3.41). Catalysed by alditol oxidase: HUW51_11355.
* D-Allose 6-phosphate <=> D-Allulose 6-phosphate (R09030, EC 5.3.1.6). Catalysed by ribose 5-phosphate isomerase B: rpiB (HUW51_07635), HUW51_22430.
* L-Fucono-1,5-lactone => L-Fuconate. L-Fucono-1,5-lactone + H2O <=> L-Fuconate (R10689, EC 3.1.1.120). Catalysed by L-fucono-1,5-lactonase: HUW51_05290.
* beta-L-Fucopyranose => L-Fucono-1,5-lactone. beta-L-Fucopyranose + NADP+ <=> L-Fucono-1,5-lactone + NADPH + H+ (R13105, EC 1.1.1.435). Catalysed by L-fucose dehydrogenase: HUW51_23170.

Other genes on the map
* HUW51_09600: L-rhamnose mutarotase [K29028; EC 5.1.3.29]

Modules complete in this genome
* GDP-L-Fuc biosynthesis, GDP-Man => GDP-L-Fuc (M01016)
* GDP-Man biosynthesis, Fru-6P => GDP-Man (M01000)
